Organism: Halomicroarcula marina DT1, genome GCF_024218775.1 (Euryarchaeota); 15 of 23 orthologous groups of one pathway present.

- AroD, 3-dehydroquinate dehydratase (COG0710; EC 4.2.1.10): NJQ44_RS05550 (WP_254273687.1, 229 aa)
  3-dehydroquinate = 3-dehydroshikimate + H2O
- AroE, Shikimate 5-dehydrogenase (COG0169; EC 1.1.1.25): NJQ44_RS06745 (WP_254273918.1, 265 aa)
  shikimate + NADP(+) = 3-dehydroshikimate + NADPH + H(+)
- AroK2, Archaeal shikimate kinase (COG1685; EC 2.7.1.71): NJQ44_RS09705 (WP_254274330.1, 291 aa)
  shikimate + ATP = 3-phosphoshikimate + ADP + H(+)
- AroA, 5-enolpyruvylshikimate-3-phosphate synthase (COG0128; EC 2.5.1.19): NJQ44_RS11270 (WP_254271451.1, 428 aa)
  3-phosphoshikimate + phosphoenolpyruvate = 5-O-(1-carboxyvinyl)-3-phosphoshikimate + phosphate
- AroC, Chorismate synthase (COG0082; EC 4.2.3.5): NJQ44_RS11290 (WP_254271455.1, 399 aa)
  5-O-(1-carboxyvinyl)-3-phosphoshikimate = chorismate + phosphate
- PheA, Chorismate mutase (COG1605; EC 5.4.99.5): NJQ44_RS09700 (WP_254271148.1, 97 aa)
  chorismate = prephenate
- PheA2, Prephenate dehydratase (COG0077; EC 4.2.1.51): NJQ44_RS17535 (WP_254272620.1, 272 aa)
  prephenate + H(+) = 3-phenylpyruvate + CO2 + H2O
- TyrA, Prephenate dehydrogenase (COG0287; EC 1.3.1.12): NJQ44_RS09645 (WP_254271137.1, 244 aa)
  prephenate + NAD(+) = 3-(4-hydroxyphenyl)pyruvate + CO2 + NADH
- TrpE, Anthranilate/para-aminobenzoate synthases component I (COG0147): NJQ44_RS06755 (WP_254273920.1, 490 aa), NJQ44_RS13480 (WP_254271867.1, 543 aa), NJQ44_RS17665 (WP_254274534.1, 501 aa)
- PabA, Anthranilate/para-aminobenzoate synthase component II (glutamine amidotransferase) (COG0512): NJQ44_RS06760 (WP_254273921.1, 222 aa), NJQ44_RS13485 (WP_254271868.1, 210 aa), NJQ44_RS17670 (WP_254274535.1, 190 aa)
- TrpD, Anthranilate phosphoribosyltransferase glycosyltransferase domain (COG0547; EC 2.4.2.18): NJQ44_RS13470 (WP_254274341.1, 331 aa), NJQ44_RS14210 (WP_254272010.1, 360 aa)
  N-(5-phospho-beta-D-ribosyl)anthranilate + diphosphate = 5-phospho-alpha-D-ribose 1-diphosphate + anthranilate
- TrpF, Phosphoribosylanthranilate isomerase (COG0135; EC 5.3.1.24): NJQ44_RS13475 (WP_254271866.1, 215 aa)
  N-(5-phospho-beta-D-ribosyl)anthranilate = 1-(2-carboxyphenylamino)-1-deoxy-D-ribulose 5-phosphate
- TrpC, Indole-3-glycerol phosphate synthase (COG0134; EC 4.1.1.48): NJQ44_RS05450 (WP_254273667.1, 265 aa)
  1-(2-carboxyphenylamino)-1-deoxy-D-ribulose 5-phosphate + H(+) = (1S,2R)-1-C-(indol-3-yl)glycerol 3-phosphate + CO2 + H2O
- TrpA, Tryptophan synthase alpha chain (COG0159; EC 4.2.1.20): NJQ44_RS05460 (WP_254273669.1, 276 aa)
  (1S,2R)-1-C-(indol-3-yl)glycerol 3-phosphate + L-serine = D-glyceraldehyde 3-phosphate + L-tryptophan + H2O
- TrpB, Tryptophan synthase beta chain (COG0133; EC 4.2.1.20): NJQ44_RS05455 (WP_254273668.1, 419 aa)
  (1S,2R)-1-C-(indol-3-yl)glycerol 3-phosphate + L-serine = D-glyceraldehyde 3-phosphate + L-tryptophan + H2O
Not found in this genome: AroGA (COG2876), AroG1 (COG0722), AroG2 (COG3200), AroB (COG0337), AroQ (COG0757), AroK (COG0703), AroH (COG4401), TrpB2 (COG1350)

Pathway or system: Aromatic amino acid biosynthesis.
